A KEGG organism pathway
Organism: Desulfotomaculum nigrificans (Prokaryotes > Bacteria > Clostridia > Desulfotomaculum)
The steps and any description are KEGG's general ones. This genome's genes are matched to them by orthology.
Only part of this genome's gene assignments is listed here.

## Reactions
- L-Glutamate <=> Ammonia + 2-Oxoglutarate. L-Glutamate + NADP+ + H2O <=> 2-Oxoglutarate + Ammonia + NADPH + H+ (R00248, EC 1.4.1.13). Catalysed by glutamate synthase (NADPH) large chain: Desca_0520; glutamate synthase (NADPH) small chain: Desca_0521, Desca_2110.
- L-Glutamine + 2-Oxoglutarate => L-Glutamate. 2 L-Glutamate + NADP+ <=> L-Glutamine + 2-Oxoglutarate + NADPH + H+ (R00114, EC 1.4.1.13). Catalysed by glutamate synthase (NADPH) large chain: Desca_0520; glutamate synthase (NADPH) small chain: Desca_0521, Desca_2110.
- L-Glutamate => L-Glutamine. ATP + L-Glutamate + Ammonia <=> ADP + Orthophosphate + L-Glutamine (R00253, EC 6.3.1.2). Catalysed by glutamine synthetase: Desca_0515, Desca_0518, Desca_0519, Desca_1372.
- L-Glutamine => Ammonia + L-Glutamate. L-Glutamine + H2O <=> L-Glutamate + Ammonia (R00256, EC 3.5.1.2, 6.3.5.5). Catalysed by carbamoyl-phosphate synthase large subunit: Desca_0259, Desca_1264; carbamoyl-phosphate synthase small subunit: Desca_1263; phosphoribosylformylglycinamidine synthase subunit PurQ / glutaminase: Desca_1758.
- L-Glutamine => Carbamoyl phosphate. 2 ATP + L-Glutamine + HCO3- + H2O <=> 2 ADP + Orthophosphate + L-Glutamate + Carbamoyl phosphate (R00575, EC 6.3.5.5). Catalysed by carbamoyl-phosphate synthase large subunit: Desca_0259, Desca_1264; carbamoyl-phosphate synthase small subunit: Desca_1263.
- 2-Oxoglutaramate => 2-Oxoglutarate. 2-Oxoglutaramate + H2O <=> 2-Oxoglutarate + Ammonia (R00269, EC 3.5.1.3). Catalysed by omega-amidase: Desca_1674.
- L-Glutamine => D-Glucosamine 6-phosphate. L-Glutamine + D-Fructose 6-phosphate <=> L-Glutamate + D-Glucosamine 6-phosphate (R00768, EC 2.6.1.16). Catalysed by glutamine---fructose-6-phosphate transaminase (isomerizing): Desca_0280.
- L-Glutamine => 5-Phosphoribosylamine. 5-Phosphoribosylamine + Diphosphate + L-Glutamate <=> L-Glutamine + 5-Phospho-alpha-D-ribose 1-diphosphate + H2O (R01072, EC 2.4.2.14). Catalysed by amidophosphoribosyltransferase: Desca_1756.
- Pyruvate => L-Alanine. L-Alanine + NAD+ + H2O <=> Pyruvate + Ammonia + NADH + H+ (R00396, EC 1.4.1.1). Catalysed by alanine dehydrogenase: Desca_0489, Desca_2140.
- 2-Oxosuccinamate => Oxaloacetate. 2-Oxosuccinamate + H2O <=> Oxaloacetate + Ammonia (R00348, EC 3.5.1.3). Catalysed by omega-amidase: Desca_1674.
- L-Aspartate <=> Oxaloacetate. L-Aspartate + 2-Oxoglutarate <=> Oxaloacetate + L-Glutamate (R00355, EC 2.6.1.1). Catalysed by aspartate aminotransferase: Desca_1276; aspartate aminotransferase: Desca_2020.
- L-Aspartate => Oxaloacetate. L-Aspartate + H2O + Oxygen <=> Oxaloacetate + Ammonia + Hydrogen peroxide (R00357, EC 1.4.3.16). Catalysed by L-aspartate oxidase: Desca_0157.
- L-Asparagine => L-Aspartate. L-Asparagine + H2O <=> L-Aspartate + Ammonia (R00485, EC 3.5.1.1). Catalysed by L-asparaginase: Desca_0507.
- L-Aspartate => Fumarate. L-Aspartate <=> Fumarate + Ammonia (R00490, EC 4.3.1.1). Catalysed by aspartate ammonia-lyase: Desca_0416, Desca_0525.
- L-Aspartate <=> L-Asparagine. ATP + L-Aspartate + L-Glutamine + H2O <=> AMP + Diphosphate + L-Asparagine + L-Glutamate (R00578, EC 6.3.5.4). Catalysed by asparagine synthase (glutamine-hydrolysing): Desca_0513.
- L-Aspartate => N6-(1,2-Dicarboxyethyl)-AMP. GTP + IMP + L-Aspartate <=> GDP + Orthophosphate + N6-(1,2-Dicarboxyethyl)-AMP (R01135, EC 6.3.4.4). Catalysed by adenylosuccinate synthase: Desca_2718.
- N6-(1,2-Dicarboxyethyl)-AMP => Fumarate. N6-(1,2-Dicarboxyethyl)-AMP <=> Fumarate + AMP (R01083, EC 4.3.2.2). Catalysed by adenylosuccinate lyase: Desca_1761.
- L-Aspartate => N-Carbamoyl-L-aspartate. Carbamoyl phosphate + L-Aspartate <=> Orthophosphate + N-Carbamoyl-L-aspartate (R01397, EC 2.1.3.2). Catalysed by aspartate carbamoyltransferase catalytic subunit: Desca_1261.
- L-Aspartate => N-(L-Arginino)succinate. ATP + L-Citrulline + L-Aspartate <=> AMP + Diphosphate + N-(L-Arginino)succinate (R01954, EC 6.3.4.5). Catalysed by argininosuccinate synthase: Desca_0261.
- N-(L-Arginino)succinate => Fumarate. N-(L-Arginino)succinate <=> Fumarate + L-Arginine (R01086, EC 4.3.2.1). Catalysed by argininosuccinate lyase: Desca_0262.

This pathway is Alanine, aspartate and glutamate metabolism - Desulfotomaculum nigrificans.
KEGG pathway dca00250
Class: Metabolism > Amino acid metabolism
